Pathway: RNA degradation - Lapidilactobacillus dextrinicus
KEGG pathway ldx03018
Organism: Lapidilactobacillus dextrinicus (Prokaryotes > Bacteria > Bacilli > Lapidilactobacillus)
Genes are placed on KEGG's reference pathway by orthology. The organism may not use every step.
Only part of this genome's gene assignments is listed here.
Class: Genetic Information Processing > Folding, sorting and degradation

The correct processing, quality control and turnover of cellular RNA molecules are critical to many aspects in the expression of genetic information. In eukaryotes, two major pathways of mRNA decay exist and both pathways are initiated by poly(A) shortening of the mRNA. In the 5' to 3' pathway, this is followed by decapping which then permits the 5' to 3' exonucleolytic degradation of transcripts. In the 3' to 5' pathway, the exosome, a large multisubunit complex, plays a key role. The exosome exists in archaeal cells, too. In bacteria, endoribonuclease E, a key enzyme involved in RNA decay and processing, organizes a protein complex called degradosome. RNase E or R interacts with the phosphate-dependent exoribonuclease polynucleotide phosphorylase, DEAD-box helicases, and additional factors in the RNA-degrading complex.

[Genes]
- pfkA (LH506_05755): 6-phosphofructokinase [K00850; EC 2.7.1.11]
- pnp (LH506_07415): polyribonucleotide nucleotidyltransferase [K00962; EC 2.7.7.8]
- LH506_06985: phosphopyruvate hydratase [K01689; EC 4.2.1.11]
- recQ (LH506_02165): DNA helicase RecQ [K03654; EC 5.6.2.4]
- LH506_05695: ATP-dependent DNA helicase RecQ [K03654; EC 5.6.2.4]
- dnaK (LH506_04835): molecular chaperone DnaK [K04043]
- groL (LH506_05875): chaperonin GroEL [K04077; EC 5.6.1.7]
- LH506_02730: DEAD\/DEAH box helicase [K05592; EC 5.6.2.7]
- rnr (LH506_06975): ribonuclease R [K12573; EC 3.1.13.1]
- rny (LH506_01715): ribonucrease Y [K18682; EC 3.1.-.-]
